# Ribosome - Aspergillus niger (black aspergilli)
KEGG pathway ang03010
Organism: Aspergillus niger (black aspergilli) (Eukaryotes > Fungi > Ascomycetes > Eurotiomycetes)
Derived from the reference map by orthology, which does not show that the pathway is active here.
Only part of this genome's gene assignments is listed here.
Class: Genetic Information Processing > Translation

[Genes]
18S_rRNA (An03e03160): small subunit 18S ribosomal RNA [K01979]
18S_rRNA (An03e03200): small subunit 18S ribosomal RNA [K01979]
18S_rRNA (An03e03230): small subunit 18S ribosomal RNA [K01979]
18S_rRNA (An03e03260): small subunit 18S ribosomal RNA [K01979]
28S_rRNA (An03e03140): large subunit 28S/25S ribosomal RNA [K01982]
28S_rRNA (An03e03170): large subunit 28S/25S ribosomal RNA [K01982]
28S_rRNA (An03e03180): large subunit 28S/25S ribosomal RNA [K01982]
28S_rRNA (An03e03210): large subunit 28S/25S ribosomal RNA [K01982]
28S_rRNA (An03e03240): large subunit 28S/25S ribosomal RNA [K01982]
5.8S_rRNA (An03e03250): 5.8S ribosomal RNA [K01986]
An02g06040 (ANI_1_828024): large subunit ribosomal protein L13 [K02871]
An15g01690: uncharacterized protein [K02875]
An08g04150: uncharacterized protein [K02876]
rpl15 (An01g03460): large subunit ribosomal protein L15e [K02877]
An07g03460 (ANI_1_432064): large subunit ribosomal protein L19 [K02884]
An17g02240: uncharacterized protein [K02893]
An07g07010: uncharacterized protein [K02896]
An11g09120: uncharacterized protein [K02898]
An09g06140: uncharacterized protein [K02899]
An04g06190: uncharacterized protein [K02907]
An12g04860: uncharacterized protein [K02908]
An08g02470: uncharacterized protein [K02918]
An04g01820: uncharacterized protein [K02920]
An01g02880: uncharacterized protein [K02927]
An05g00750: uncharacterized protein [K02929]
An08g05730 (ANI_1_816074): large subunit ribosomal protein L5e [K02932]
An11g06810 (ANI_1_906094): large subunit ribosomal protein L6 [K02933]
An08g01660: uncharacterized protein [K02948]
An07g08850: uncharacterized protein [K02949]
An14g03920: uncharacterized protein [K02950]
An02g14610: uncharacterized protein [K02963]
rps28 (An08g00970): small subunit ribosomal protein S23e [K02973]
An06g01930: uncharacterized protein [K02980]
An17g02390: uncharacterized protein [K02984]
An18g03310: uncharacterized protein [K02985]
An02g09200: uncharacterized protein [K02998]
An14g04960: uncharacterized protein [K17424]
An02g11300: uncharacterized protein [K17435]
Asnifr01: mitochondrial 18S/15S ribosomal RNA [K26193]
Asnifr02: mitochondrial 26S/21S ribosomal RNA [K26194]
